Fatty acid biosynthesis in Anhinga rufa

Class: Lipid metabolism. Proteins placed by automatic annotation (unreviewed entries).

Member: [acyl-carrier-protein] S-malonyltransferase (EC 2.3.1.39). Genes: Sdno (ANHRUF_R04622, A0A7L3GFL0)
  holo-[ACP] + malonyl-CoA = malonyl-[ACP] + CoA [RHEA:41792]
Member: very-long-chain (3R)-3-hydroxyacyl-CoA dehydratase (EC 4.2.1.134). Genes: Hacd4 (ANHRUF_R00544, A0A7L3G4M6), Hacd3 (ANHRUF_R02952, A0A7L3GHK9)
  a very-long-chain (3R)-3-hydroxyacyl-CoA = a very-long-chain (2E)-enoyl-CoA + H2O [RHEA:45812]
  (3R)-hydroxyhexadecanoyl-CoA = (2E)-hexadecenoyl-CoA + H2O [RHEA:39159]
